Vesicle trafficking > post-Golgi trafficking > clathrin coated vesicle (CCV) machinery > AP-3 cargo adaptor complex > small subunit sigma (AP3S)
Beta vulgaris, MapMan bin assignment (PLAZA 5.0)

Identifier: 22.3.1.4.4
Parent bin: Vesicle trafficking > post-Golgi trafficking > clathrin coated vesicle (CCV) machinery > AP-3 cargo adaptor complex

Genes assigned to this bin (1):
- EL10Ac6g15560
